Pathway: ABC transporters - Candidatus Rickettsiella viridis
KEGG pathway rvi02010
Organism: Candidatus Rickettsiella viridis (Prokaryotes > Bacteria > other Gammaproteobacteria > Rickettsiella)
Derived from the reference map by orthology, which does not show that the pathway is active here.
Class: Environmental Information Processing > Membrane transport

Interactions and regulation (reference wiring, genes placed by orthology):
- Key: -> activation, -| inhibition, => induced expression, =| repressed expression, --- binding, -+- dissociation, ..> indirect effect, -/- lost interaction, ... state change.
- Lipopolysaccharide is linked to the complex of rfbE + rfbD (relation type not given)
- 4-Amino-5-hydroxymethyl-2-methylpyrimidine/N-Formyl-4-amino-5-aminomethyl-2-methylpyrimidine is linked to the complex of RVIR1_12590 [thiX] + thiY (relation type not given)
- Spermidine/Putrescine is linked to the complex of potA + potB + potC + potD (relation type not given)
- Lipoprotein is linked to the complex of lolD + lolC (relation type not given)
- Lipopolysaccharide is linked to the complex of lptB + lptG + lptF (relation type not given)
- D-Methionine is linked to the complex of metN + metI + metQ (relation type not given)
- Phospholipid is linked to the complex of mlaF/yraP + mlaE + mlaC + mlaD/RVIR1_09430 [mlaD] + mlaB (relation type not given)

Genes:
- thiY (RVIR1_12600): ABC transporter periplasmic substrate-binding component [K15598]
- RVIR1_12590: ABC transporter permease [K15599]
- potD (RVIR1_07840): putrescine-binding periplasmic protein [K11069]
- potC (RVIR1_07850): spermidine putrescine ABC transporter permease component potC [K11070]
- potB (RVIR1_07860): spermidine/putrescine ABC transporter membrane protein [K11071]
- potA (RVIR1_07870): spermidine/putrescine import ATP-binding protein PotA [K11072; EC 7.6.2.11]
- mlaC (RVIR1_00530): periplasmic binding protein of phospholipid ABC transporter [K07323]
- mlaD (RVIR1_00520): substrate binding protein of phospholipid ABC transporter [K02067]
- RVIR1_09430: ABC transport system periplasmic substrate binding protein [K02067]
- mlaE (RVIR1_00510): integral membrane protein of phospholipid ABC transporter [K02066]
- mlaB (RVIR1_00540): phospholipid ABC transporter - MlaB subunit [K07122]
- mlaF (RVIR1_00500): ATP binding component of phospholipid ABC transporter [K02065]
- yraP (RVIR1_09420): ABC transporter related protein [K02065]
- metQ (RVIR1_07620): D-methionine transport system substrate-binding protein [K02073]
- metI (RVIR1_07630): D-methionine transport system permease protein [K02072]
- metN (RVIR1_07640): D-methionine transport system ATP-binding protein [K02071]
- rfbD (RVIR1_05350): lipopolysaccharide transport system permease protein [K09690]
- rfbE (RVIR1_05360): ABC transporter related protein [K09691; EC 7.5.2.14]
- lolC (RVIR1_04370): outer membrane-specific lipoprotein transporter subunit membrane component of ABC superfamily [K09808]
- lolD (RVIR1_04360): lipoprotein releasing system ATP-binding protein [K09810; EC 7.6.2.-]
- lptF (RVIR1_12060): Lipopolysaccharide export system permease protein [K07091]
- lptG (RVIR1_12070): Lipopolysaccharide export system permease protein [K11720]
- lptB (RVIR1_14240): lipopolysaccharide export system ATP-binding protein [K06861; EC 7.5.2.5]
- msbA (RVIR1_05280): phospholipid-lipopolysaccharide ABC transporter [K11085; EC 7.5.2.6]
